One subsystem of Photobacterium_phosphoreum_MAG_02_testmultiplegenomes (TheMEMOLab/SalmonMicrobialGenomeAtlas_SMGA), a genome-scale metabolic model of Photobacterium phosphoreum: 19 reactions and 17 genes.
The model file names no subsystems; reactions are grouped by the subsystem or pathway that their identifiers have in BiGG, VMH, KEGG or MetaCyc, so a group may be only a fragment of its pathway.

reaction | equation | compartment | EC | gene rule | PMID
L arogenate NAD plus oxidoreductase | NAD+ + L-Arogenate -> CO2 + NADH + L-Tyrosine | cytosol | 1.3.1.43, 1.3.1.79 | Photobacterium_phosphoreum_MAG_02__testmultiplegenomes.RAST.CDS.4557 | -
Phosphoenolpyruvate D erythrose 4 phosphate C 1 carboxyvinyltransferase phosphate hydrolysing 2 carboxy 2 oxoethyl forming | H2O + Phosphoenolpyruvate + D-Erythrose 4-phosphate -> Phosphate + 2-Dehydro-3-deoxy-D-arabino-heptonate 7-phosphate | cytosol | 2.5.1.54, 4.1.2.15 | Photobacterium_phosphoreum_MAG_02__testmultiplegenomes.RAST.CDS.665 or Photobacterium_phosphoreum_MAG_02__testmultiplegenomes.RAST.CDS.385 or Photobacterium_phosphoreum_MAG_02__testmultiplegenomes.RAST.CDS.4556 | -
2 Dehydro 3 deoxy D arabino heptonate 7 phosphate phosphate lyase cyclyzing | 2-Dehydro-3-deoxy-D-arabino-heptonate 7-phosphate -> Phosphate + 3-Dehydroquinate | cytosol | 4.2.3.4 | Photobacterium_phosphoreum_MAG_02__testmultiplegenomes.RAST.CDS.814 | -
3 Dehydroquinate hydro lyase | 3-Dehydroquinate -> H2O + 3-Dehydroshikimate | cytosol | 4.2.1.10 | Photobacterium_phosphoreum_MAG_02__testmultiplegenomes.RAST.CDS.1292 | -
Shikimate NADP plus 3 oxidoreductase | NADP+ + Shikimate <-> H+ + NADPH + 3-Dehydroshikimate | cytosol | 1.1.1.25, 1.1.1.282 | Photobacterium_phosphoreum_MAG_02__testmultiplegenomes.RAST.CDS.2571 | -
ATP shikimate 3 phosphotransferase | ATP + Shikimate -> H+ + ADP + Shikimate 5-phosphate | cytosol | 2.7.1.71 | Photobacterium_phosphoreum_MAG_02__testmultiplegenomes.RAST.CDS.813 | -
Phosphoenolpyruvate 3 phosphoshikimate 5 O 1 carboxyvinyl transferase | Phosphoenolpyruvate + Shikimate 5-phosphate <-> Phosphate + 5-O-(1-Carboxyvinyl)-3-phosphoshikimate | cytosol | 2.5.1.19 | Photobacterium_phosphoreum_MAG_02__testmultiplegenomes.RAST.CDS.4557 or Photobacterium_phosphoreum_MAG_02__testmultiplegenomes.RAST.CDS.499 | -
5 O 1 Carboxyvinyl 3 phosphoshikimate phosphate lyase chorismate forming | 5-O-(1-Carboxyvinyl)-3-phosphoshikimate -> Phosphate + Chorismate | cytosol | 4.2.3.5 | Photobacterium_phosphoreum_MAG_02__testmultiplegenomes.RAST.CDS.425 | -
chorismate pyruvate lyase amino accepting anthranilate forming | Ammonium + Chorismate -> H2O + H+ + Pyruvate + Anthranilate | cytosol | 4.1.3.27 | Photobacterium_phosphoreum_MAG_02__testmultiplegenomes.RAST.CDS.3821 and Photobacterium_phosphoreum_MAG_02__testmultiplegenomes.RAST.CDS.3822 | -
N 5 Phospho D ribosylanthranilate pyrophosphate phosphoribosyl transferase | 5-Phospho-alpha-D-ribose 1-diphosphate + Anthranilate -> H+ + Diphosphate + N-(5-Phospho-D-ribosyl)anthranilate | cytosol | 2.4.2.18 | Photobacterium_phosphoreum_MAG_02__testmultiplegenomes.RAST.CDS.3820 | -
N 5 Phospho beta D ribosylanthranilate ketol isomerase | N-(5-Phospho-D-ribosyl)anthranilate <-> 1-(2-Carboxyphenylamino)-1-deoxy-D-ribulose 5-phosphate | cytosol | 5.3.1.24 | Photobacterium_phosphoreum_MAG_02__testmultiplegenomes.RAST.CDS.3819 | -
1 2 Carboxyphenylamino 1 deoxy D ribulose 5 phosphate carboxy lyasecyclizing | H+ + 1-(2-Carboxyphenylamino)-1-deoxy-D-ribulose 5-phosphate -> H2O + CO2 + C'-(3-Indolyl)-glycerol 3-phosphate | cytosol | 4.1.1.48 | Photobacterium_phosphoreum_MAG_02__testmultiplegenomes.RAST.CDS.3819 | -
1S 2R 1 C indol 3 ylglycerol 3 phosphate D glyceraldehyde 3 phosphate lyase | C'-(3-Indolyl)-glycerol 3-phosphate <-> Indole + Glyceraldehyde 3-phosphate | cytosol | 4.1.2.8, 4.2.1.20 | Photobacterium_phosphoreum_MAG_02__testmultiplegenomes.RAST.CDS.3818 and Photobacterium_phosphoreum_MAG_02__testmultiplegenomes.RAST.CDS.3817 | -
L serine hydro lyase adding indole L tryptophan forming | L-Serine + Indole -> H2O + L-Tryptophan | cytosol | 4.2.1.122, 4.2.1.20 | Photobacterium_phosphoreum_MAG_02__testmultiplegenomes.RAST.CDS.3818 and Photobacterium_phosphoreum_MAG_02__testmultiplegenomes.RAST.CDS.3817 | -
Chorismate pyruvate lyase amino accepting | L-Glutamine + Chorismate -> H+ + Pyruvate + L-Glutamate + Anthranilate | cytosol | 4.1.3.27 | Photobacterium_phosphoreum_MAG_02__testmultiplegenomes.RAST.CDS.3821 and Photobacterium_phosphoreum_MAG_02__testmultiplegenomes.RAST.CDS.3822 | -
Chorismate pyruvatemutase | Chorismate -> Prephenate | cytosol | 5.4.99.5 | (Photobacterium_phosphoreum_MAG_02__testmultiplegenomes.RAST.CDS.4557 or Photobacterium_phosphoreum_MAG_02__testmultiplegenomes.RAST.CDS.4558) or Photobacterium_phosphoreum_MAG_02__testmultiplegenomes.RAST.CDS.4558 | -
prephenate hydro lyase decarboxylating phenylpyruvate forming | H+ + Prephenate -> H2O + CO2 + Phenylpyruvate | cytosol | 4.2.1.51, 4.2.1.91 | (Photobacterium_phosphoreum_MAG_02__testmultiplegenomes.RAST.CDS.4557 or Photobacterium_phosphoreum_MAG_02__testmultiplegenomes.RAST.CDS.4558) or Photobacterium_phosphoreum_MAG_02__testmultiplegenomes.RAST.CDS.4558 | -
Prephenate NAD plus oxidoreductasedecarboxylating | NAD+ + Prephenate -> CO2 + NADH + 3-(4-Hydroxyphenyl)pyruvate | cytosol | 1.3.1.12 | Photobacterium_phosphoreum_MAG_02__testmultiplegenomes.RAST.CDS.4557 or Photobacterium_phosphoreum_MAG_02__testmultiplegenomes.RAST.CDS.499 | -
Prephenate NADP plus oxidoreductasedecarboxylating | NADP+ + Prephenate -> CO2 + NADPH + 3-(4-Hydroxyphenyl)pyruvate | cytosol | 1.3.1.13 | Photobacterium_phosphoreum_MAG_02__testmultiplegenomes.RAST.CDS.4557 | -

Subsystem: Phenylalanine, tyrosine and tryptophan biosynthesis